Organism: Helicobacter pylori 26695. Proteins placed by automatic annotation (unreviewed entries).

Member. Genes: HP_0048 (O24889)
  C-terminal L-cysteinyl-[HypE protein] + carbamoyl phosphate + ATP + H2O = C-terminal S-carboxamide-L-cysteinyl-[HypE protein] + AMP + phosphate + diphosphate + H(+) [RHEA:55636]

Pathway: [NiFe] hydrogenase maturation (protein modification) in Helicobacter pylori 26695.
